Plantibacter sp. RU18
=====================

Carbohydrate-active enzymes of this genome, by CAZy family (locus or protein name [GenBank protein]).
Taxonomy ID: 3158143
Lineage: cellular organisms; Bacteria; Bacillati; Actinomycetota; Actinomycetes; Micrococcales; Microbacteriaceae; Plantibacter; unclassified Plantibacter
Glycoside Hydrolases (GH) in 74 proteins; GlycosylTransferases (GT) in 57 proteins; Polysaccharide Lyases (PL) in 3 proteins; Carbohydrate Esterases (CE) in 4 proteins; Carbohydrate-Binding Modules (CBM) in 9 proteins

GH1
  ABMA10_05990 [XUK61511.1]
  ABMA10_02190 [XUK60762.1]
GH2
  ABMA10_07810 [XUK61873.1]
  ABMA10_01990 [XUK60722.1]
  ABMA10_17625 [XUK63785.1]
GH3
  ABMA10_12430 [XUK62779.1]
  ABMA10_01370 [XUK60600.1]
  ABMA10_06175 [XUK61548.1]
  ABMA10_07270 [XUK61766.1]
  ABMA10_20070 [XUK64268.1]
  ABMA10_12940 [XUK62878.1]
  ABMA10_05425 [XUK61398.1]
  ABMA10_07985 [XUK61907.1]
GH4
  ABMA10_19945 [XUK64243.1]
  ABMA10_04715 [XUK61258.1]
GH6
  ABMA10_09490 [XUK62205.1]
GH8
  ABMA10_16805 [XUK63628.1]
GH13
  ABMA10_03555 [XUK61030.1]
  ABMA10_04960 [XUK61307.1]
  ABMA10_03565 [XUK61032.1]
  ABMA10_13415 [XUK62967.1]
GH15
  ABMA10_05495 [XUK61412.1]
  ABMA10_19210 [XUK64097.1]
GH20
  ABMA10_15845 [XUK63437.1]
  ABMA10_20085 [XUK64271.1]
  ABMA10_21685 [XUK64589.1]
GH25
  ABMA10_18910 [XUK64037.1]
GH27
  ABMA10_12465 [XUK62786.1]
GH29
  ABMA10_13935 [XUK63069.1]
  ABMA10_02985 [XUK60918.1]
  ABMA10_02000 [XUK60724.1]
GH30
  ABMA10_21155 (fragment) [XUK64485.1]
GH30+CBM13
  ABMA10_17525 [XUK63765.1]
GH31
  ABMA10_17985 [XUK63855.1]
  ABMA10_04930 [XUK61301.1]
GH35
  ABMA10_17500 [XUK63760.1]
GH36
  ABMA10_12455 [XUK62784.1]
  ABMA10_07820 [XUK61875.1]
GH38
  ABMA10_15980 [XUK63464.1]
  ABMA10_02595 [XUK60840.1]
GH42
  ABMA10_07855 [XUK61882.1]
  ABMA10_19810 [XUK64216.1]
  ABMA10_02005 [XUK60725.1]
  ABMA10_07545 [XUK61820.1]
GH43
  ABMA10_17495 [XUK63759.1]
GH43+CBM91
  ABMA10_07565 [XUK61824.1]
GH51
  ABMA10_07295 [XUK61771.1]
  ABMA10_17870 (fragment) [XUK63832.1]
  ABMA10_12460 [XUK62785.1]
GH65
  ABMA10_08735 [XUK62057.1]
GH76
  ABMA10_20620 [XUK64378.1]
GH76+CBM35
  ABMA10_20645 [XUK64383.1]
GH78
  ABMA10_01930 [XUK60710.1]
  ABMA10_06625 [XUK61638.1]
GH95
  ABMA10_12470 [XUK62787.1]
GH109
  ABMA10_17465 [XUK63753.1]
GH114
  ABMA10_08185 [XUK61947.1]
GH125
  ABMA10_20640 [XUK64382.1]
GH127
  ABMA10_19880 [XUK64230.1]
  ABMA10_16720 (fragment) [XUK63611.1]
GH146
  ABMA10_12425 [XUK62778.1]
GH154
  ABMA10_05780 [XUK61469.1]
GH184
  ABMA10_22490 [XUK64747.1]
  ABMA10_03920 (fragment) [XUK61100.1]
  ABMA10_20240 [XUK64302.1]
  ABMA10_20385 [XUK64331.1]
GHnc
  ABMA10_03575 [XUK61034.1]
  ABMA10_02565 [XUK60834.1]
  ABMA10_03510 [XUK61022.1]
GT2
  ABMA10_16820 [XUK63631.1]
  ABMA10_18610 [XUK63978.1]
  ABMA10_06950 [XUK61703.1]
  ABMA10_08745 [XUK62059.1]
  ABMA10_08615 [XUK62033.1]
  ABMA10_16795 [XUK63626.1]
  ABMA10_09385 [XUK62185.1]
  ABMA10_17680 [XUK63796.1]
  ABMA10_19115 [XUK64078.1]
  ABMA10_14240 [XUK63127.1]
  ABMA10_08590 [XUK62028.1]
  ABMA10_01670 [XUK60660.1]
  ABMA10_08710 [XUK62052.1]
  ABMA10_08755 [XUK62061.1]
  ABMA10_08850 [XUK62080.1]
  ABMA10_09505 [XUK62208.1]
  ABMA10_12370 [XUK62767.1]
  ABMA10_08705 [XUK62051.1]
  ABMA10_08645 [XUK62039.1]
  ABMA10_19095 [XUK64074.1]
GT4
  ABMA10_06160 [XUK61545.1]
  ABMA10_19845 [XUK64223.1]
  ABMA10_08650 [XUK62040.1]
  ABMA10_19025 [XUK64060.1]
  ABMA10_17685 [XUK63797.1]
  ABMA10_17675 [XUK63795.1]
  ABMA10_08740 [XUK62058.1]
  ABMA10_10755 [XUK62454.1]
  ABMA10_17670 [XUK63794.1]
  ABMA10_17150 [XUK63693.1]
  ABMA10_14215 [XUK63122.1]
  ABMA10_04240 [XUK61164.1]
  ABMA10_12640 [XUK62819.1]
  ABMA10_12385 [XUK62770.1]
  ABMA10_08765 [XUK62063.1]
  ABMA10_17700 [XUK63800.1]
  ABMA10_11405 [XUK62583.1]
  ABMA10_12400 [XUK62773.1]
  ABMA10_08570 [XUK62024.1]
  ABMA10_15435 (fragment) [XUK63358.1]
  ABMA10_19100 (fragment) [XUK64075.1]
  ABMA10_08760 [XUK62062.1]
  ABMA10_19080 (fragment) [XUK64071.1]
GT20
  ABMA10_13965 (OtsA) [XUK63075.1]
GT28
  ABMA10_11085 [XUK62520.1]
GT35
  ABMA10_13410 (fragment) [XUK62966.1]
  ABMA10_13405 (fragment) [XUK62965.1]
GT39
  ABMA10_15085 [XUK63292.1]
GT51
  ABMA10_17330 [XUK63727.1]
  ABMA10_17335 [XUK63728.1]
GT94
  ABMA10_19105 [XUK64076.1]
GT119
  ABMA10_21535 (FtsW) [XUK64559.1]
  ABMA10_11080 (FtsW) [XUK62519.1]
GTnc
  ABMA10_08825 [XUK62075.1]
  ABMA10_17815 [XUK63821.1]
  ABMA10_14230 [XUK63125.1]
  ABMA10_17695 [XUK63799.1]
PL17
  ABMA10_21300 [XUK64513.1]
PL33
  ABMA10_05770 [XUK61467.1]
PLnc
  ABMA10_21295 [XUK64512.1]
CE7
  ABMA10_21360 [XUK64525.1]
  ABMA10_21395 [XUK64532.1]
CE9
  ABMA10_15890 [XUK63446.1]
CE14
  ABMA10_14735 (McA) [XUK63225.1]
CBM5+GH18
  ABMA10_18810 [XUK64017.1]
CBM48+GH13
  ABMA10_13420 (GlgB) [XUK62968.1]
  ABMA10_03550 (GlgX) [XUK61029.1]
  ABMA10_13395 [XUK62963.1]
  ABMA10_03560 [XUK61031.1]
CBM50
  ABMA10_10135 (LysM) [XUK62334.1]